TCA cycle in Aristophania vespae DM15PD

Genome GCF_022459015.1 (Alphaproteobacteria); 4 of 16 orthologous groups present.

- GltA, Citrate synthase (COG0372; EC 2.3.3.16): DM15PD_RS01270 (WP_272915838.1, 424 aa)
- LeuB, Isocitrate dehydrogenase (COG0473; EC 1.1.1.42): DM15PD_RS02195 (WP_272915925.1, 367 aa)
- SucA, 2-oxoglutarate dehydrogenase complex, dehydrogenase (E1) component (COG0567; EC 1.2.4.2): DM15PD_RS03750 (WP_272916071.1, 905 aa)
- FumC, Fumarase hydratase, class II (COG0114; EC 4.2.1.2): DM15PD_RS07335 (WP_272915514.1, 465 aa)
Not found in this genome: AcnA (COG1048), AcnB (COG1049), Icd (COG0538), IcdM (COG2838), SucD (COG0074), SucC (COG0045), SdhA (COG1053), SdhB/FrdB (COG0479), TtdA (COG1951), FumA (COG1838), Mdh (COG0039), AllD (COG2055)
